Coenzyme F420 biosynthesis in Cellulosimicrobium protaetiae

Class: Cofactor biosynthesis. Proteins placed by automatic annotation (unreviewed entries).

Member: phosphoenolpyruvate guanylyltransferase (EC 2.7.7.105). Genes: cofC (FIC82_005735, A0A6M5UJR0)
  phosphoenolpyruvate + GTP + H(+) = enolpyruvoyl-2-diphospho-5'-guanosine + diphosphate [RHEA:30519]
